Other types of O-glycan biosynthesis - Camelina sativa (false flax)
KEGG pathway csat00514
Organism: Camelina sativa (false flax) (Eukaryotes > Plants > Eudicots > Mustard family)
Genes are placed on KEGG's reference pathway by orthology. The organism may not use every step.
Class: Metabolism > Glycan biosynthesis and metabolism

O-linked glycosylation is the attachment of monosaccharides to the hydroxyl groups of amino acids, mostly serine and threonine, and is found in eukaryotes, archaea and bacteria. O-glycans exhibit diverse types of modifications where the innermost monosaccharide is N-acetylgalactosamine (map00512), mannose in mammals (map00515), and others (this map) including N-acetylglucosamine, fucose, glucose, galactose, mannose in yeast and arabinose in plants.

[Reactions]
* GDP-L-fucose + [Protein]-L-serine <=> GDP + G13052 (R09295, EC 2.4.1.221). Catalysed by peptide-O-fucosyltransferase: 104725193, 104725559, 104740418, 104742900, 104756057, 104758729, 104761036, 104775835, 104778315.
* UDP-N-acetyl-D-glucosamine + [Protein]-L-serine <=> UDP + G12573 (R09304, EC 2.4.1.255). Catalysed by protein O-GlcNAc transferase: 104699567, 104744527, 104745360, 104764052, 104764908, 104773878.

[Other genes on the map]
* 104703055: hydroxyproline O-arabinosyltransferase [K20782; EC 2.4.2.58]
* 104705602: hydroxyproline O-arabinosyltransferase [K20782; EC 2.4.2.58]
* 104706849: hydroxyproline O-arabinosyltransferase [K20782; EC 2.4.2.58]
* 104713153: arabinosyltransferase [K20783; EC 2.4.2.-]
* 104713988: hydroxyproline O-arabinosyltransferase [K20782; EC 2.4.2.58]
* 104719425: peptidyl serine alpha-galactosyltransferase [K20781; EC 2.4.1.-]
* 104735354: hydroxyproline O-arabinosyltransferase [K20782; EC 2.4.2.58]
* 104736546: hydroxyproline O-arabinosyltransferase [K20782; EC 2.4.2.58]
* 104740633: arabinosyltransferase [K20783; EC 2.4.2.-]
* 104753988: hydroxyproline O-arabinosyltransferase [K20782; EC 2.4.2.58]
* 104756280: arabinosyltransferase [K20783; EC 2.4.2.-]
* 104767276: peptidyl serine alpha-galactosyltransferase [K20781; EC 2.4.1.-]
* 104769568: hydroxyproline O-arabinosyltransferase [K20782; EC 2.4.2.58]
* 104771004: hydroxyproline O-arabinosyltransferase [K20782; EC 2.4.2.58]
* 104773407: peptidyl serine alpha-galactosyltransferase [K20781; EC 2.4.1.-]
* 104776051: arabinosyltransferase [K20783; EC 2.4.2.-]
* 104781967: arabinosyltransferase [K20784; EC 2.4.2.-]
* 104785987: arabinosyltransferase [K20784; EC 2.4.2.-]
* 104792321: arabinosyltransferase [K20784; EC 2.4.2.-]
